AGORA2 Collinsella aerofaciens ERR2230122: Vitamin B12 metabolism
Organism: Collinsella aerofaciens ERR2230122
24 reactions and 10 genes.

1. Cobinamide adenyltransferase (CBIAT), EC 2.5.1.17
   ATP + Cobinamide + H+ ⇌ Adenosyl cobinamide + triphosphate(5-)  (cytosol)
   Genes: ERR2230122.contigs.RAST.CDS.958

2. Adenosyl cobinamide kinase (ADOCBIK), EC 2.7.1.156
   Adenosyl cobinamide + ATP → Adenosyl cobinamide phosphate + ADP + H+  (cytosol)
   Genes: ERR2230122.contigs.RAST.CDS.952

3. Adenosyl cobinamide phosphate guanyltransferase (ACBIPGT), EC 2.7.1.156
   Adenosyl cobinamide phosphate + GTP + H+ → Adenosine-GDP-cobinamide + Diphosphate  (cytosol)
   Genes: ERR2230122.contigs.RAST.CDS.952

4. Adenosylcobalamin 5-phosphate synthase (ADOCBLS), EC 3.1.3.73
   Adenosine-GDP-cobinamide + N1-(alpha-D-ribosyl)-5,6-dimethylbenzimidazole → Adenosylcobalamin + GMP + H+  (cytosol)
   Genes: ERR2230122.contigs.RAST.CDS.953

5. Adenosyl cobinamide kinase (GTP) (ADOCBIK2), EC 2.7.1.156
   Adenosyl cobinamide + GTP → Adenosyl cobinamide phosphate + GDP + H+  (cytosol)
   Genes: ERR2230122.contigs.RAST.CDS.952

6. precorrin-8X methylmutase (CPC8MM), EC 5.4.1.2
   cobalt-precorrin 8 ⇌ Cobyrinate  (cytosol)
   Genes: ERR2230122.contigs.RAST.CDS.959

7. Oxygen Independent coproporphyrinogen-III oxidase (CPPPGO2), EC 1.3.99.22
   2 S-Adenosyl-L-methionine + Coproporphyrinogen III → 2 CO2 + 2 5-Deoxyadenosine + 2 L-methionine + Protoporphyrinogen IX  (cytosol)

8. protoporphyrinogen oxidase (anaerobic) (PPPGO3), EC 1.3.3.4
   3 Fumarate + Protoporphyrinogen IX → Protoporphyrin + 3 Succinate  (cytosol)

9. cob(I)yrinic acid a,c-diamide adenosyltransferase (CYRDAAT), EC 2.5.1.17
   ATP + Cob(I)yrinate a,c diamide + H+ → Adenosyl cobyrinate diamide + triphosphate(5-)  (cytosol)
   Genes: ERR2230122.contigs.RAST.CDS.958

10. adenosylcobyric acid synthase (glutamine-hydrolysing) (ADCYRS), EC 6.3.5.10
   Adenosyl cobyrinate diamide + 4 ATP + 4 L-glutamine + 4 H2O → adenosyl-cobyric acid + 4 ADP + 4 L-glutamate + 4 H+ + 4 phosphate  (cytosol)
   Genes: ERR2230122.contigs.RAST.CDS.957

11. adenosylcobinamide-phosphate synthase (ADCPS1), EC 6.3.1.10
   adenosyl-cobyric acid + 1-Aminopropan-2-ol + ATP → Adenosyl cobinamide + ADP + H+ + phosphate  (cytosol)
   Genes: ERR2230122.contigs.RAST.CDS.955

12. adenosylcobinamide-phosphate synthase (ADCPS2), EC 6.3.1.10
   adenosyl-cobyric acid + D-1-Aminopropan-2-ol O-phosphate + ATP → Adenosyl cobinamide phosphate + ADP + H+ + phosphate  (cytosol)
   Genes: ERR2230122.contigs.RAST.CDS.955

13. precorrin-3B C17-methyltransferase (PC17M), EC 2.1.1.131
   S-Adenosyl-L-methionine + Precorrin 3B → S-Adenosyl-L-homocysteine + 3 H+ + Precorrin 4  (cytosol)
   Genes: ERR2230122.contigs.RAST.CDS.948

14. precorrin-4 C11-methyltransferase (PC11M), EC 2.1.1.133
   S-Adenosyl-L-methionine + Precorrin 4 → S-Adenosyl-L-homocysteine + H+ + Precorrin 5  (cytosol)
   Genes: ERR2230122.contigs.RAST.CDS.944

15. precorrin-8X methylmutase (PC8XM), EC 5.4.1.2
   H+ + Precorrin 8 → Hydrogenobyrinate  (cytosol)
   Genes: ERR2230122.contigs.RAST.CDS.959

16. alpha-ribazole 5-phosphate phosphatase (RZ5PP), EC 3.1.3.-
   N1-(5-Phospho-alpha-D-ribosyl)-5,6-dimethylbenzimidazole + H2O → phosphate + N1-(alpha-D-ribosyl)-5,6-dimethylbenzimidazole  (cytosol)

17. uroporphyrinogen methyltransferase (UPP3MT), EC 2.1.1.107
   2 S-Adenosyl-L-methionine + Uroporphyrinogen III → 2 S-Adenosyl-L-homocysteine + dihydrosirohydrochlorin + H+  (cytosol)

18. precorrin-2 C20-methyltransferase (PC20M), EC 2.1.1.130
   S-Adenosyl-L-methionine + dihydrosirohydrochlorin → S-Adenosyl-L-homocysteine + H+ + Precorrin 3 A  (cytosol)
   Genes: ERR2230122.contigs.RAST.CDS.946

19. sirohydrochlorin dehydrogenase (NAD) (SHCHD2), EC 1.3.1.76, 2.1.1.107
   dihydrosirohydrochlorin + NAD+ → H+ + NADH + sirohydrochlorin  (cytosol)

20. sirohydrochlorin cobaltochelatase, irreversible (SHCHCC2), EC 4.99.1.3
   Co2+ + sirohydrochlorin → cobalt-precorrin 2 + H+  (cytosol)
   Genes: ERR2230122.contigs.RAST.CDS.943

21. precorrin-2 C20-methyltransferase (CPC2MT), EC 2.1.1.130
   S-Adenosyl-L-methionine + cobalt-precorrin 2 → S-Adenosyl-L-homocysteine + cobalt-precorrin 3 + H+  (cytosol)
   Genes: ERR2230122.contigs.RAST.CDS.946

22. precorrin-3B C17-methyltransferase (CPC3MT), EC 2.1.1.131
   S-Adenosyl-L-methionine + cobalt-precorrin 3 → S-Adenosyl-L-homocysteine + cobalt-precorrin 4  (cytosol)
   Genes: ERR2230122.contigs.RAST.CDS.948

23. precorrin-4 C11-methyltransferase (CPC4MT), EC 2.1.1.133
   S-Adenosyl-L-methionine + cobalt-precorrin 4 → S-Adenosyl-L-homocysteine + cobalt-precorrin 5 + H+  (cytosol)
   Genes: ERR2230122.contigs.RAST.CDS.944

24. sirohydrochlorin ferrochelatase (SHCHF), EC 2.1.1.107, 1.3.1.76, 4.99.1.4
   Fe2+ + sirohydrochlorin → 3 H+ + Siroheme  (cytosol)

Genes: ERR2230122.contigs.RAST.CDS.952, ERR2230122.contigs.RAST.CDS.955, ERR2230122.contigs.RAST.CDS.957, ERR2230122.contigs.RAST.CDS.953, ERR2230122.contigs.RAST.CDS.958, ERR2230122.contigs.RAST.CDS.946, ERR2230122.contigs.RAST.CDS.948, ERR2230122.contigs.RAST.CDS.944, ERR2230122.contigs.RAST.CDS.959, ERR2230122.contigs.RAST.CDS.943